Peinf101Scf02242g00014 targets (part 6 of 6)
Petunia inflata, PlantRegMap

Method: promoter scan with the factor's binding motif, no further support

Genes with the motif in their promoter, continued:
Peinf101Scf02685g02006, Peinf101Scf01218g02010, Peinf101Scf00102g10003, Peinf101Scf00386g07006, Peinf101Scf00236t04001, Peinf101Scf00439g02026, Peinf101Scf00035g40001, Peinf101Scf01348g02016, Peinf101Scf00620g07020, Peinf101Scf00339g03034, Peinf101Scf06792g00004, Peinf101Scf00116g09010, Peinf101Scf03700g00032, Peinf101Scf13333g00006, Peinf101Scf00236g08006, Peinf101Scf00584g02015, Peinf101Scf01234g09045, Peinf101Scf00259g03016, Peinf101Scf00049g08024, Peinf101Scf01271g00004, Peinf101Scf01482g06034, Peinf101Scf00645g10016, Peinf101Scf00019g10004, Peinf101Scf00665g03007, Peinf101Scf00782g12008,
Peinf101Scf00984g05007, Peinf101Scf00270g05007, Peinf101Scf00255t06020, Peinf101Scf00151g13003, Peinf101Scf07181g00001, Peinf101Scf01077g16018, Peinf101Scf00278g05005, Peinf101Scf01533g05053, Peinf101Scf00168g16017, Peinf101Scf00475g22005, Peinf101Scf00250g01023, Peinf101Scf01533g01033, Peinf101Scf03351g00023, Peinf101Scf00736g07026, Peinf101Scf04380g00047, Peinf101Scf00151g12020, Peinf101Scf00614g04022, Peinf101Scf00197g12030, Peinf101Scf00015g04021, Peinf101Scf01166g03015, Peinf101Scf01248g00004, Peinf101Scf00889g08013, Peinf101Scf00077g08024, Peinf101Scf02382g04010, Peinf101Scf02666g00001,
Peinf101Scf00543g17002, Peinf101Scf00777g03003, Peinf101Scf00557g06005, Peinf101Scf02030g03016, Peinf101Scf00102g44014, Peinf101Scf00392g01004, Peinf101Scf02426g00017, Peinf101Scf01609g02014, Peinf101Scf00049t16009, Peinf101Scf00001g14021, Peinf101Scf02926g00008, Peinf101Scf00234g13016, Peinf101Scf03188g00001, Peinf101Scf02085g05006, Peinf101Ctg13771218g00001, Peinf101Scf00435g13004, Peinf101Scf02315g00014, Peinf101Scf01968g00003, Peinf101Scf02575g01004, Peinf101Scf01170g00004, Peinf101Scf00760g01009, Peinf101Scf01676g02019, Peinf101Scf01329g10003, Peinf101Scf00784g00046, Peinf101Scf02778g00033,
Peinf101Scf01303g00002, Peinf101Scf00381g20016, Peinf101Scf01026g07012, Peinf101Scf01674g02024, Peinf101Scf00061g00019, Peinf101Scf00974g03005, Peinf101Scf00395g01005, Peinf101Scf00774t03001, Peinf101Scf00482g07023, Peinf101Scf01168g02021, Peinf101Scf03855g00030, Peinf101Scf03100g00006, Peinf101Scf00076g16009, Peinf101Scf00753g15012, Peinf101Scf00091g23013, Peinf101Scf00791g01012, Peinf101Scf00252g09024, Peinf101Scf00185g05002, Peinf101Scf00185g04023, Peinf101Scf01271g08029, Peinf101Scf01245g03005, Peinf101Scf00442g04017, Peinf101Scf00262g06045, Peinf101Scf00056g17011, Peinf101Scf00191g11018,
Peinf101Scf00223g00004, Peinf101Scf01553g00012, Peinf101Scf00614g00010, Peinf101Scf00222g01018, Peinf101Scf01441t00001, Peinf101Scf02925g00005, Peinf101Scf02512g00001, Peinf101Scf00536g07027, Peinf101Scf03629g00008, Peinf101Scf00486t01001, Peinf101Scf01183g00007, Peinf101Scf00346g15011, Peinf101Scf00435g05019, Peinf101Scf00961t05001, Peinf101Ctg13508698g00001, Peinf101Scf00062g08023, Peinf101Scf00965g00009, Peinf101Scf01790g01037, Peinf101Scf03422g00005, Peinf101Scf00001g25020, Peinf101Scf00968g04023, Peinf101Scf04680g00012, Peinf101Scf00657g00013, Peinf101Scf00415g15018, Peinf101Scf00506g11025,
Peinf101Scf00655g07010, Peinf101Scf00992g02007, Peinf101Scf00175g07016, Peinf101Scf00594g14025, Peinf101Scf00487g17003, Peinf101Scf00797g01011, Peinf101Scf00041t00001, Peinf101Scf00645g08006, Peinf101Scf06099g00003, Peinf101Scf00689g01001, Peinf101Scf00506g07038, Peinf101Scf02695g01020, Peinf101Scf01317g12057, Peinf101Scf00665g21021, Peinf101Scf01633g11066, Peinf101Scf00187g05021, Peinf101Scf00526g05002, Peinf101Scf04893g00002, Peinf101Scf00864g02012, Peinf101Scf00482g07016, Peinf101Scf00039g24015, Peinf101Scf01565g02010, Peinf101Scf00835g09005, Peinf101Scf01447g04006, Peinf101Scf00437g03009,
Peinf101Scf00650g22036, Peinf101Scf01175g00003, Peinf101Scf00562g02018, Peinf101Scf02757g03059, Peinf101Scf00753g11014, Peinf101Scf01932g01006, Peinf101Scf00265g05007, Peinf101Scf02224g00016, Peinf101Scf00125g05004, Peinf101Scf00488g04015, Peinf101Scf00373g23012, Peinf101Scf00409g00012, Peinf101Scf00067g14007, Peinf101Scf00500g01028, Peinf101Scf13497t00001, Peinf101Scf02255g00020, Peinf101Scf00605g00030, Peinf101Scf02272g00044, Peinf101Scf00716g05013, Peinf101Scf00650g10012, Peinf101Scf00665g07032, Peinf101Scf00606g04021, Peinf101Scf01969g05045, Peinf101Scf00197g15007, Peinf101Scf02757g02002,
Peinf101Scf01605g08001, Peinf101Scf00230g00014, Peinf101Scf00914g07037, Peinf101Scf05168g00047, Peinf101Scf00416g00016, Peinf101Scf04728g00001, Peinf101Scf00567t06002, Peinf101Scf01985g03023, Peinf101Scf04102g00006, Peinf101Scf02016g03040, Peinf101Scf01317g11023, Peinf101Scf00665g11002, Peinf101Scf03806g00033, Peinf101Scf04103g00035, Peinf101Scf00716t04002, Peinf101Scf02029g00028, Peinf101Scf00692g10010, Peinf101Scf00131t11001, Peinf101Scf02543g01012, Peinf101Scf01452g13030, Peinf101Scf03816g00033, Peinf101Scf04166g00017, Peinf101Scf00813g00007, Peinf101Scf00261g15002, Peinf101Scf01180g06012,
Peinf101Scf00719g07016, Peinf101Scf01539g04002, Peinf101Scf00650g07029, Peinf101Scf00453g01009, Peinf101Scf00206g02001, Peinf101Scf00195g10008, Peinf101Scf03039g05017, Peinf101Scf04222g00008, Peinf101Scf00137g05013, Peinf101Scf00437g14015, Peinf101Scf00747g02035, Peinf101Scf01380g06003, Peinf101Scf00226t35001, Peinf101Scf02481g00023, Peinf101Scf00782g10028, Peinf101Scf03245g00016, Peinf101Scf00423t10001, Peinf101Scf00210g02010, Peinf101Scf00850g04014, Peinf101Scf00395g02034, Peinf101Scf03891g00010, Peinf101Scf00160g09007, Peinf101Scf00244g19028, Peinf101Scf00046t06001, Peinf101Scf00138g04028,
Peinf101Scf00482g07025, Peinf101Scf01389g02003, Peinf101Scf01273g00010, Peinf101Scf00962g23018, Peinf101Scf01353g02039, Peinf101Scf00928g09018, Peinf101Scf00037g06009, Peinf101Scf00146g16031, Peinf101Scf00905g02011, Peinf101Scf01617g01029, Peinf101Scf00255g01029, Peinf101Scf01271g06007, Peinf101Scf00594g10015, Peinf101Scf00295t04001, Peinf101Scf03978g00009, Peinf101Scf02581g00015, Peinf101Scf00540g08048, Peinf101Scf00205g08010, Peinf101Scf00674g06018, Peinf101Scf01007g07013, Peinf101Scf02621g01007, Peinf101Scf02621g00015, Peinf101Scf01020g02007, Peinf101Scf00652g11001, Peinf101Scf01164g01016,
Peinf101Scf01778g00004, Peinf101Scf00378g00001, Peinf101Scf02235g06007, Peinf101Scf00091g01025, Peinf101Scf02016g03012, Peinf101Scf00848g14009, Peinf101Scf00231g23031, Peinf101Scf00500g11022, Peinf101Scf01077g08021, Peinf101Scf00221g14012, Peinf101Scf00441g00016, Peinf101Scf00778g10005, Peinf101Scf00728g05037, Peinf101Scf00149g03013, Peinf101Scf00578g01004, Peinf101Scf20611g00003, Peinf101Scf00951g15014, Peinf101Scf00497g06016, Peinf101Scf02501g01031, Peinf101Scf01349g03023, Peinf101Scf00421g05006, Peinf101Scf00248g02009, Peinf101Scf01579g02016, Peinf101Scf00458g01002, Peinf101Scf00653g03011,
Peinf101Scf02290g00006, Peinf101Scf01502g03017, Peinf101Scf00736g25015, Peinf101Scf00236g07002, Peinf101Scf00244g04023, Peinf101Scf00001g00024, Peinf101Scf00527g13008, Peinf101Scf02573g02027, Peinf101Scf00540g03021, Peinf101Scf00639g06008, Peinf101Scf01482g03014, Peinf101Scf00236g07007, Peinf101Scf01577g05002, Peinf101Scf00556g01008, Peinf101Scf00914g07015, Peinf101Scf00925t03001, Peinf101Scf01317g11002, Peinf101Scf00007t07001, Peinf101Scf00207g06022, Peinf101Scf01171g02037, Peinf101Scf07321g00001, Peinf101Scf00665g03006, Peinf101Scf02200g00012, Peinf101Scf03806g00006, Peinf101Scf00683g00002,
Peinf101Scf00484g01028, Peinf101Scf00073g16009, Peinf101Scf01556g02022, Peinf101Scf00267g14015, Peinf101Scf01438g00001, Peinf101Scf02160g05013, Peinf101Scf00650g16008, Peinf101Scf15634g00004, Peinf101Scf00258g12006, Peinf101Scf01556g06026, Peinf101Scf00546g03020, Peinf101Scf03701g00020, Peinf101Scf00040g16007, Peinf101Scf00631g00009, Peinf101Scf02685g00016, Peinf101Scf00889g07005, Peinf101Scf00892t00001, Peinf101Scf04950g00003, Peinf101Scf00206g02012, Peinf101Scf00416g14002, Peinf101Scf05956g00004, Peinf101Scf02610g00020, Peinf101Scf00047g02022, Peinf101Scf00444g03007, Peinf101Scf00232g10045,
Peinf101Scf03214g00009, Peinf101Scf02974g03006, Peinf101Scf00208g01016, Peinf101Scf02318g05032, Peinf101Scf00992g01019, Peinf101Scf00978g03013, Peinf101Scf00606g02002, Peinf101Scf01347g00007, Peinf101Scf00453g00013, Peinf101Scf00517g00023, Peinf101Scf00468g09010, Peinf101Scf00041g14015, Peinf101Scf01093g02005, Peinf101Scf00782g18028, Peinf101Scf00633g05029, Peinf101Scf00125g03016, Peinf101Scf00604g05015, Peinf101Scf02016g02004, Peinf101Scf00877g03016, Peinf101Scf01203g14009, Peinf101Scf00936g01012, Peinf101Scf00125g06032, Peinf101Scf00060g09028, Peinf101Scf00839t03001, Peinf101Scf07353g00030,
Peinf101Scf01932t01001, Peinf101Scf01836g10001, Peinf101Scf00763g03003, Peinf101Scf01482g02027, Peinf101Scf01030g02005, Peinf101Scf00111g00035, Peinf101Scf01349g09002, Peinf101Ctg13424788g00003, Peinf101Scf00596g02017, Peinf101Scf00796g03005, Peinf101Scf00005g00015, Peinf101Scf00131g02016, Peinf101Scf13788g00001, Peinf101Scf00363g07008, Peinf101Scf00073g18006, Peinf101Scf00146g05014, Peinf101Scf01271g07044, Peinf101Scf01836g10028, Peinf101Scf00224g05001, Peinf101Scf00450g01006, Peinf101Scf01632g07037, Peinf101Scf01171g01004, Peinf101Scf00170g02020, Peinf101Scf01205g03031, Peinf101Scf00787g02038,
Peinf101Scf00266g00030, Peinf101Scf00071g09027, Peinf101Scf02016g05037, Peinf101Scf00260g11009, Peinf101Scf01151g00024, Peinf101Scf04980g00014, Peinf101Scf00193g04001, Peinf101Scf06018g00002, Peinf101Scf01740g06003, Peinf101Scf02092g02029, Peinf101Scf02470g00022, Peinf101Scf03539g00028, Peinf101Ctg13584446g00001, Peinf101Scf02215g01024, Peinf101Scf05042g00009, Peinf101Scf01077g05021, Peinf101Scf00898g05001, Peinf101Scf00968g03016, Peinf101Scf02809g00018, Peinf101Scf05738g00026, Peinf101Scf00641g02006, Peinf101Scf01574g01001, Peinf101Scf00221g12009, Peinf101Scf11385g00004, Peinf101Scf00630g10013,
Peinf101Scf02361g00027, Peinf101Scf00645g01010, Peinf101Scf05442t00001, Peinf101Scf00096g00026, Peinf101Scf01136t05001, Peinf101Scf00944g02012, Peinf101Scf01061g04001, Peinf101Scf01271g08028, Peinf101Scf00078g01015, Peinf101Scf04208g00014, Peinf101Scf01732g06023, Peinf101Scf03443g01039, Peinf101Scf05956g00019, Peinf101Scf00099g03003, Peinf101Scf02239g00015, Peinf101Scf00226g35007, Peinf101Scf01200g09012, Peinf101Scf02300g00019, Peinf101Scf00567g05014, Peinf101Scf00095g02013, Peinf101Scf17759g00005, Peinf101Scf02707g00017, Peinf101Scf01386g00014, Peinf101Scf02593t01001, Peinf101Scf00719g05007,
Peinf101Scf00984g03008, Peinf101Scf03145g02014, Peinf101Scf00498g04011, Peinf101Scf00887g05029, Peinf101Scf00095g08002, Peinf101Ctg13701557g00001, Peinf101Scf00144g03023, Peinf101Scf00381g00018, Peinf101Scf00371g03013, Peinf101Ctg12082255t00001, Peinf101Scf00809t05001, Peinf101Scf00197g31008, Peinf101Scf01738g07012, Peinf101Scf03740t00001, Peinf101Scf00961g04006, Peinf101Scf02569g04020, Peinf101Scf00743g00021, Peinf101Scf03679g04052, Peinf101Scf01030g06011, Peinf101Scf00049g09026, Peinf101Scf01402g05038, Peinf101Scf02573g02020, Peinf101Scf00606g02020, Peinf101Scf01935g00002, Peinf101Scf00260t01001,
Peinf101Scf00269g01010, Peinf101Scf01556g11008, Peinf101Scf00570g08024, Peinf101Scf00405g19021, Peinf101Scf01436g10019, Peinf101Scf03679t01001, Peinf101Scf01504g01003, Peinf101Scf13497g00007, Peinf101Scf03311g00026, Peinf101Scf01077g16017, Peinf101Scf00650g16031, Peinf101Scf02712g01014, Peinf101Scf00346g22016, Peinf101Scf00248g01022, Peinf101Scf00475g19020, Peinf101Scf00793t14001, Peinf101Scf07318g00014, Peinf101Scf00151g02010, Peinf101Scf00447g02001, Peinf101Scf00125g06024, Peinf101Scf01786g04023, Peinf101Scf01494g00010, Peinf101Scf04380g00018, Peinf101Scf02578g01014, Peinf101Scf03446g00008,
Peinf101Scf05956g00020, Peinf101Scf00137g05003, Peinf101Scf00197t01001, Peinf101Scf01294g03010, Peinf101Scf01933g07028, Peinf101Scf01294g03002, Peinf101Scf00385g06003, Peinf101Scf00381g08020, Peinf101Scf01205g03030, Peinf101Scf00318g13014, Peinf101Scf01262g09029, Peinf101Scf00229g10012, Peinf101Scf05102g00013, Peinf101Scf00197t13001, Peinf101Scf04403g03068, Peinf101Scf01174g03011, Peinf101Scf00755g01010, Peinf101Scf01482g10015, Peinf101Scf00829t00001, Peinf101Scf00019g08038, Peinf101Scf00267g21001, Peinf101Scf00980g00013, Peinf101Scf03526g04006, Peinf101Scf08529g00006, Peinf101Scf02936g00011,
Peinf101Scf00471g12015, Peinf101Scf00121g10009, Peinf101Scf00244g07014, Peinf101Scf01103g01008, Peinf101Scf00181g17021, Peinf101Scf01202g02003, Peinf101Scf13854g00006, Peinf101Scf00537t15001, Peinf101Scf00488g06015, Peinf101Scf00373g18017, Peinf101Scf00606g04025, Peinf101Scf00060g06001, Peinf101Scf00347t11001, Peinf101Scf00793g04029, Peinf101Scf01271g00019, Peinf101Scf01820t01001, Peinf101Scf05096t00001, Peinf101Scf00601g03015, Peinf101Scf00889g17001, Peinf101Scf00982g08033, Peinf101Scf00808g00039, Peinf101Scf00643g02009, Peinf101Scf02418g00004, Peinf101Scf01889g16040, Peinf101Scf02683g01002,
Peinf101Scf00522g03020, Peinf101Scf01943g00018, Peinf101Scf00753g16023, Peinf101Scf00928g11002, Peinf101Scf00191g47040, Peinf101Scf00500g02036, Peinf101Scf01341g00002, Peinf101Scf01186g07041, Peinf101Scf00442g03020, Peinf101Scf00500g13020, Peinf101Scf01142g10011, Peinf101Scf01278g09078, Peinf101Scf01775g04036, Peinf101Scf01997g03024, Peinf101Scf04680g00002, Peinf101Scf05147g00002, Peinf101Scf05095g02014, Peinf101Scf05332g00026, Peinf101Scf00782g11004, Peinf101Scf01097g00009, Peinf101Scf00756g05020, Peinf101Scf00564g13003, Peinf101Scf00148g02015, Peinf101Scf00576g01019, Peinf101Scf00564g02013,
Peinf101Scf01254g04013, Peinf101Scf01154g01011, Peinf101Scf00346g01007, Peinf101Scf01402g02003, Peinf101Ctg13379630g00001, Peinf101Scf01093g12018, Peinf101Ctg13503880g00002, Peinf101Scf01570g00026, Peinf101Scf02706g02015, Peinf101Scf01166g06043, Peinf101Scf05095g00009, Peinf101Scf07343g00001, Peinf101Scf00120g05012, Peinf101Scf02027g00014, Peinf101Scf04561g00047, Peinf101Scf01142g01029, Peinf101Scf03187g02029, Peinf101Scf05677g00004, Peinf101Scf00708g03032, Peinf101Scf02131g00001, Peinf101Scf03546g00023, Peinf101Scf01336g01002, Peinf101Scf00244g03020, Peinf101Scf01348g01023, Peinf101Scf00930g02010,
Peinf101Scf01203g16003, Peinf101Scf01570g00029, Peinf101Scf02279t03001, Peinf101Scf01100g00007, Peinf101Scf00386g05006, Peinf101Scf01822g01004, Peinf101Scf00221g13020, Peinf101Scf00107g11004, Peinf101Scf00157g04014, Peinf101Scf03315g00014, Peinf101Scf00650g11028, Peinf101Scf01353g01018, Peinf101Scf00154g00013, Peinf101Scf01203g06011, Peinf101Scf02089g01033, Peinf101Scf00415g10011, Peinf101Scf00995g09004, Peinf101Scf01192g04052, Peinf101Scf02678g00028, Peinf101Scf00041g05023, Peinf101Scf00295g02013, Peinf101Scf00713g11022, Peinf101Scf00992g04031, Peinf101Scf01065g01073, Peinf101Scf01452g18034,
Peinf101Scf00082g18022, Peinf101Scf20185g00002, Peinf101Scf01889g12038, Peinf101Scf00019g01006, Peinf101Scf00236g30024, Peinf101Scf01190g02029, Peinf101Scf00876g06025, Peinf101Scf00028g00007, Peinf101Scf02395g02050, Peinf101Scf01016g08020, Peinf101Scf00832g04005, Peinf101Scf03358t00001, Peinf101Scf01164g10001, Peinf101Scf00889g01047, Peinf101Scf01886g03013, Peinf101Scf03848g00001, Peinf101Scf00025g00021, Peinf101Scf00962g11018, Peinf101Scf00523g02002, Peinf101Scf00066g02059, Peinf101Scf02358g00003, Peinf101Scf00140g22016, Peinf101Scf12832g00001, Peinf101Scf04103g00065, Peinf101Scf00232g09035,
Peinf101Scf02757g02014, Peinf101Scf00423g14012, Peinf101Ctg13505542g00001, Peinf101Scf00925g22002, Peinf101Scf01775g04023, Peinf101Scf00803g00023, Peinf101Scf00876t06001, Peinf101Scf00575g06021, Peinf101Scf00809g05021, Peinf101Scf00394g13005, Peinf101Scf00094g00005, Peinf101Scf00009g24008, Peinf101Scf00264g06029, Peinf101Scf00107g11007, Peinf101Scf00197t33001, Peinf101Scf02263g02014, Peinf101Scf00554g05019, Peinf101Scf00011g08002, Peinf101Scf01142g06038, Peinf101Scf01848g00034, Peinf101Scf02875t00001, Peinf101Scf02335g02004, Peinf101Scf01271g04009, Peinf101Scf01969g05037, Peinf101Scf01044g03027,
Peinf101Scf01533g03020, Peinf101Scf00792g02018, Peinf101Ctg13424862g00001, Peinf101Scf01142g09038, Peinf101Scf00423g09003, Peinf101Scf00421g28015, Peinf101Scf00070g07012, Peinf101Scf00909g08007, Peinf101Scf00200t20001, Peinf101Scf00823g01018, Peinf101Scf01380g08045, Peinf101Scf00692g00016, Peinf101Scf00256g02019, Peinf101Scf01173g02007, Peinf101Scf04403g02009, Peinf101Scf02138g01004, Peinf101Scf01203t15001, Peinf101Scf01730g00033, Peinf101Scf03908g00006, Peinf101Scf01369g00009, Peinf101Scf03734g00005, Peinf101Scf03074g00059, Peinf101Scf01450g00015, Peinf101Scf02107g00024, Peinf101Scf00066g01021,
Peinf101Scf06610g00043, Peinf101Scf00107g04005, Peinf101Scf00590g10019, Peinf101Scf00197g04006, Peinf101Scf00946g03006, Peinf101Scf00809g06003, Peinf101Scf04571g00011, Peinf101Scf04523g00010, Peinf101Scf00590g33010, Peinf101Scf00198g04014, Peinf101Scf06747g00008, Peinf101Scf01180g01011, Peinf101Scf00007g05005, Peinf101Scf01186g03017, Peinf101Scf03177g00022, Peinf101Scf00814g01005, Peinf101Scf01055g02003, Peinf101Scf02235g07016, Peinf101Scf00968g00017, Peinf101Scf00999g03014, Peinf101Scf02757g00026, Peinf101Scf00888g03014, Peinf101Scf00500g09023, Peinf101Scf00540t05001, Peinf101Scf00889g12041,
Peinf101Scf02481g00046, Peinf101Scf05069g00003, Peinf101Scf01786g09012, Peinf101Scf01050g02006, Peinf101Scf10985g00010, Peinf101Scf00493g00038, Peinf101Scf00914g07060, Peinf101Scf00278g04021, Peinf101Scf00181g00014, Peinf101Scf02395g02007, Peinf101Scf03546g00021, Peinf101Scf00762g12032, Peinf101Scf01272g01012, Peinf101Scf00216g05025, Peinf101Scf00337g04006, Peinf101Scf02272g00033, Peinf101Scf00249g03011, Peinf101Scf03029g00008, Peinf101Scf01468g04052, Peinf101Scf00716g05004, Peinf101Scf01892g00014, Peinf101Scf01495g00040, Peinf101Scf01142g08033, Peinf101Scf00564g02016, Peinf101Scf00665g14023,
Peinf101Scf00969g04019, Peinf101Scf01007g07008, Peinf101Scf00231g14005, Peinf101Scf01427g00011, Peinf101Scf01883g00017, Peinf101Scf04403g03052, Peinf101Scf02938g00011, Peinf101Scf05644g00010, Peinf101Scf00281g01021, Peinf101Scf00606g03028, Peinf101Scf01786g00011, Peinf101Scf00282g00011, Peinf101Scf01203g08005, Peinf101Scf01082g00016, Peinf101Ctg13646563g00003, Peinf101Scf00140g23005, Peinf101Scf02707g01025, Peinf101Scf00889g13027, Peinf101Scf00364g01024, Peinf101Scf00221g07028, Peinf101Scf05168g00066, Peinf101Scf00155g02013, Peinf101Scf00060g15001, Peinf101Scf00471g14023, Peinf101Scf00296g07022,
Peinf101Scf01126g02023, Peinf101Scf01468g08049, Peinf101Scf02016g00005, Peinf101Scf00032g22022, Peinf101Scf01875g03012, Peinf101Scf00791g09027, Peinf101Scf00753g07018, Peinf101Scf06199g00015, Peinf101Scf00255t06032, Peinf101Scf01024t05001, Peinf101Scf00737g00002, Peinf101Scf00018g02010, Peinf101Scf00527g10008, Peinf101Scf01234g01020, Peinf101Scf00992g04028, Peinf101Scf00692g04010, Peinf101Scf02107g00001, Peinf101Scf00898g04046, Peinf101Scf19550t00002, Peinf101Scf01991g00001, Peinf101Scf04653g00001, Peinf101Scf01740g12005, Peinf101Scf00122g04026, Peinf101Scf00056g02014, Peinf101Scf00373g12021,
Peinf101Scf15958g00004, Peinf101Scf00983g01011, Peinf101Scf01988g03012, Peinf101Scf00370g08007, Peinf101Scf00287g15023, Peinf101Scf02757g02003, Peinf101Scf01862g04007, Peinf101Scf00655g07015, Peinf101Scf01203g14012, Peinf101Scf00373g04007, Peinf101Scf00062g07017, Peinf101Scf01283g00012, Peinf101Scf00665g17029, Peinf101Scf00576g01018, Peinf101Scf01079t00001, Peinf101Scf04294g00006, Peinf101Scf00111g00017, Peinf101Scf01452g09007, Peinf101Scf02382g09059, Peinf101Scf04358g00011, Peinf101Scf00035g31003, Peinf101Scf04256g00006, Peinf101Scf00234g01006, Peinf101Scf01055g04002, Peinf101Scf01115g01029,
Peinf101Scf01430t00002, Peinf101Scf00187g04028, Peinf101Scf01786g09039, Peinf101Scf01841g00006, Peinf101Scf00404g00049, Peinf101Scf00459g02012, Peinf101Scf01734g06041, Peinf101Scf01037g05002, Peinf101Scf00175g03014, Peinf101Scf01969g05049, Peinf101Scf00405g06006, Peinf101Scf01482g08030, Peinf101Scf00887g03018, Peinf101Scf01246g00001, Peinf101Scf00141g02012, Peinf101Scf01889g06010, Peinf101Scf00650g21046, Peinf101Scf00019g21030, Peinf101Scf00317g04018, Peinf101Scf00753g18019, Peinf101Scf00347g00008, Peinf101Scf01164g08001, Peinf101Scf00562g01009, Peinf101Scf00131g15012, Peinf101Scf01044g04062,
Peinf101Scf01426g00025, Peinf101Scf00471g15006, Peinf101Scf01284g01006, Peinf101Scf01426g00020, Peinf101Scf01043g06025, Peinf101Scf02714g01043, Peinf101Scf00041g08002, Peinf101Scf02757g03026, Peinf101Scf00562g07015, Peinf101Scf00281g03007, Peinf101Scf01192g08033, Peinf101Scf01275g04001, Peinf101Scf00175g02002, Peinf101Scf00416g17003, Peinf101Scf00019g02022, Peinf101Scf00879g04004, Peinf101Scf00032g17017, Peinf101Scf01236g01015, Peinf101Scf00397g03004, Peinf101Scf01184g00005, Peinf101Scf01853g00036, Peinf101Scf02818t00001, Peinf101Scf01320g02009, Peinf101Scf01102g00004, Peinf101Scf01306g01001,
Peinf101Scf00792g04019, Peinf101Scf01468g07031, Peinf101Scf02502g04003, Peinf101Scf01171g01008, Peinf101Scf03053g00010, Peinf101Scf00412g01013, Peinf101Scf05269g00007, Peinf101Scf00685t00001, Peinf101Scf00181g08015, Peinf101Scf04394g00020, Peinf101Scf00421g14013, Peinf101Scf00528g05002, Peinf101Scf00037g01003, Peinf101Scf05332g00015, Peinf101Scf00151g10004, Peinf101Scf00791g08029, Peinf101Scf01271g07008, Peinf101Scf00177g02022, Peinf101Scf00395g01007, Peinf101Scf18493g00002, Peinf101Scf00435g02002, Peinf101Scf00558g07016, Peinf101Scf00373g35001, Peinf101Scf00227g06002, Peinf101Scf01075g00001,
Peinf101Scf01272g01010, Peinf101Scf00100g09012, Peinf101Scf02792g00020, Peinf101Scf01336g00018, Peinf101Scf00084g05004, Peinf101Scf02572g00012, Peinf101Scf01294g07068, Peinf101Scf00191g33010, Peinf101Scf00205t09001, Peinf101Scf00197g19021, Peinf101Scf04749g00003, Peinf101Scf00962g01037, Peinf101Scf01287g00008, Peinf101Scf00633g07029, Peinf101Scf00347g11011, Peinf101Scf03137g00033, Peinf101Scf01020g01003, Peinf101Scf01347t01002, Peinf101Scf02138g01007, Peinf101Scf00255t06017, Peinf101Scf01518g00004, Peinf101Scf00395g04029, Peinf101Scf02160g04022, Peinf101Scf00055g17014, Peinf101Scf03051g01016,
Peinf101Scf00506g19003, Peinf101Scf00336g05013, Peinf101Scf01353g02019, Peinf101Scf02161g00046, Peinf101Scf00302g00004, Peinf101Scf01318g08011, Peinf101Scf00055g15022, Peinf101Scf00625g16001, Peinf101Scf00408g11006, Peinf101Scf00820g01009, Peinf101Scf01043g06028, Peinf101Scf01356g00032, Peinf101Scf00713g10026, Peinf101Scf00736t21001, Peinf101Scf01533g05072, Peinf101Ctg13029899t00001, Peinf101Scf00015g11001, Peinf101Scf01078g03006, Peinf101Scf03256g00006, Peinf101Scf00335g14026, Peinf101Scf13249g00004, Peinf101Scf01878g02005, Peinf101Scf00889g04016, Peinf101Scf00782g18019, Peinf101Scf00095g07012,
Peinf101Scf02252g00004, Peinf101Scf00445g22020, Peinf101Scf01142g10018, Peinf101Scf00914g04003, Peinf101Scf00906g00015, Peinf101Scf02317g00039, Peinf101Scf01479g00002, Peinf101Scf00423g01001, Peinf101Scf01044g04056, Peinf101Scf00359g05018, Peinf101Scf00214g04022, Peinf101Scf01166g06033, Peinf101Scf02591g00009, Peinf101Scf00405g18020, Peinf101Scf00793g11028, Peinf101Scf00289g11002, Peinf101Scf00594g01001, Peinf101Scf00471g10025, Peinf101Scf01072g00012, Peinf101Scf17089g00004, Peinf101Scf01175g05033, Peinf101Scf01508t01001, Peinf101Scf02318g04036, Peinf101Scf00901g00008, Peinf101Scf03311g00011,
Peinf101Scf02728g00032, Peinf101Scf00876g17001, Peinf101Scf02621g00013, Peinf101Scf05489g00013, Peinf101Scf00961g02017, Peinf101Scf05020g00044, Peinf101Scf03029g01029, Peinf101Scf00276g12022, Peinf101Scf00500g09029, Peinf101Scf00777g03005, Peinf101Scf00856g01009, Peinf101Scf02395g00021, Peinf101Scf00604g01021, Peinf101Scf02288g02001, Peinf101Scf00879g11012, Peinf101Scf04466g01001, Peinf101Scf00194t02002, Peinf101Scf00408g13001, Peinf101Scf04448g00006, Peinf101Scf04155g01010, Peinf101Scf01271g08024, Peinf101Scf00565g02012, Peinf101Scf02757g01007, Peinf101Scf01734g06007, Peinf101Scf01046g06005,
Peinf101Scf00265g05021, Peinf101Scf02073g02006, Peinf101Scf00361g05001, Peinf101Scf00191g22002, Peinf101Scf00665g08038, Peinf101Scf01480g11016, Peinf101Scf01482g14027, Peinf101Scf11322g00023, Peinf101Scf01889g01054, Peinf101Scf02361g01008, Peinf101Scf01538g01021, Peinf101Scf00264g03004, Peinf101Scf00150g06002, Peinf101Scf00737g05013, Peinf101Ctg13738183g00003, Peinf101Scf02339g01029, Peinf101Scf00791g09026, Peinf101Scf00226g36002, Peinf101Scf01336g03002, Peinf101Scf01368g07003, Peinf101Scf00898g03002, Peinf101Scf01353g02047, Peinf101Scf03511g00011, Peinf101Scf00889g17015, Peinf101Scf03371g00003,
Peinf101Scf00665g19035, Peinf101Scf00125g02031, Peinf101Scf09368g00001, Peinf101Scf01775g05022, Peinf101Scf00500g02031, Peinf101Scf01044g03029, Peinf101Scf02382g08034, Peinf101Scf01169g02001, Peinf101Scf01142g05048, Peinf101Scf00125g00019, Peinf101Scf00214g03023, Peinf101Scf00413g13004, Peinf101Scf00221g05002, Peinf101Scf02621g01040, Peinf101Scf00381g12013, Peinf101Scf03041g00005, Peinf101Scf02602g02001, Peinf101Scf04519g01021, Peinf101Scf00901t00002, Peinf101Scf00060g12003, Peinf101Scf01822g06015, Peinf101Scf00437g02024, Peinf101Scf00061g02028, Peinf101Scf00872g00012, Peinf101Scf00405g12004,
Peinf101Scf00049g01013, Peinf101Scf00426g03009, Peinf101Scf01063g07016, Peinf101Scf00345g11034, Peinf101Scf01118g02002, Peinf101Scf00879g22002, Peinf101Scf01099g03010, Peinf101Scf02409g00007, Peinf101Scf00762g07017, Peinf101Scf00277g11025, Peinf101Scf00961g08042, Peinf101Scf00409g01026, Peinf101Scf00049g00021, Peinf101Scf01553g04012, Peinf101Scf01738g06007, Peinf101Scf01341g01050, Peinf101Scf01632g05034, Peinf101Scf00606g05026, Peinf101Scf00791g06004, Peinf101Scf00499g00011, Peinf101Scf00234g10010, Peinf101Scf01533g02007, Peinf101Scf00820g01030, Peinf101Scf20155t00002, Peinf101Scf01368g03006,
Peinf101Scf00776g00005, Peinf101Scf00091g18013, Peinf101Scf01050g03013, Peinf101Scf02204g02016, Peinf101Scf01179g02021
